# RNA processing > RNA surveillance > mRNA deadenylation-dependent decay > mRNA decapping complex > regulatory component DCP1

Organism: Aquilegia oxysepala
Source: MapMan bin assignment (PLAZA 5.0)

Genes assigned to this bin (2):
- Aqoxy2G01053
- Aqoxy4G02720

Identifier: 16.4.2.2.1
Parent bin: RNA processing > RNA surveillance > mRNA deadenylation-dependent decay > mRNA decapping complex
